Tetrahydrofolate biosynthesis in Hondaea fermentalgiana

Class: Cofactor biosynthesis. Proteins placed by automatic annotation (unreviewed entries).

Sub-pathway: 4-aminobenzoate from chorismate
Step 1 of 2: aminodeoxychorismate synthase (EC 2.6.1.85). Genes: FCC1311_030422 (A0A2R5G746), FCC1311_085192 (A0A2R5GWI0)
  chorismate + L-glutamine = 4-amino-4-deoxychorismate + L-glutamate [RHEA:11672]

Sub-pathway: 7,8-dihydrofolate from 2-amino-4-hydroxy-6-hydroxymethyl-7,8-dihydropteridine diphosphate and 4-aminobenzoate
Step 1 of 2: dihydropteroate synthase (EC 2.5.1.15); 2-amino-4-hydroxy-6-hydroxymethyldihydropteridine diphosphokinase (EC 2.7.6.3). Genes: FCC1311_001882 (A0A2R5G0Z6)
  (7,8-dihydropterin-6-yl)methyl diphosphate + 4-aminobenzoate = 7,8-dihydropteroate + diphosphate [RHEA:19949]
  6-hydroxymethyl-7,8-dihydropterin + ATP = (7,8-dihydropterin-6-yl)methyl diphosphate + AMP + H(+) [RHEA:11412]

Sub-pathway: 5,6,7,8-tetrahydrofolate from 7,8-dihydrofolate
Step 1 of 1: dihydrofolate reductase (EC 1.5.1.3); thymidylate synthase (EC 2.1.1.45). Genes: FCC1311_090472 (A0A2R5GPL8)
  (6S)-5,6,7,8-tetrahydrofolate + NADP(+) = 7,8-dihydrofolate + NADPH + H(+) [RHEA:15009]
  dUMP + (6R)-5,10-methylene-5,6,7,8-tetrahydrofolate = 7,8-dihydrofolate + dTMP [RHEA:12104]
